Organism: Triatoma infestans. Proteins placed by automatic annotation (unreviewed entries).

Sub-pathway: L-serine from 3-phospho-D-glycerate
Step 1 of 3: phosphoglycerate dehydrogenase (EC 1.1.1.95). Genes: A0A023F8D6
  (2R)-3-phosphoglycerate + NAD(+) = 3-phosphooxypyruvate + NADH + H(+) [RHEA:12641]

Not placed at a step:
Other members. Genes: A0A023FA19

Pathway: L-serine biosynthesis (amino-acid biosynthesis) in Triatoma infestans.
